Clusters of the STRING functional association network
Organism: Cupriavidus basilensis

Mostly uncharacterized, incl. Bestrophin-like, and HI0933-like protein: AJG17467.1, AJG17468.1, AJG17469.1, AJG17903.1, AJG18441.1, AJG18442.1, AJG18443.1, AJG18444.1, AJG18445.1, AJG18446.1, AJG18447.1, AJG18448.1, AJG18449.1, AJG19181.1, AJG19183.1, AJG20466.1, AJG20468.1, AJG20469.1, AJG20470.1, AJG20471.1, AJG20472.1, AJG20473.1, AJG21146.1, AJG21147.1, AJG24237.1, AJG24238.1, AJG24928.1, AJG24930.1
Mostly uncharacterized, incl. YceI-like domain, and Tyrosinase activity: AJG17467.1, AJG17468.1, AJG17469.1, AJG18441.1, AJG20466.1, AJG20468.1, AJG20469.1, AJG20470.1, AJG20471.1, AJG20472.1, AJG20473.1, AJG21146.1, AJG21147.1, AJG24237.1, AJG24238.1
Mixed, incl. Tyrosinase activity, and YgjP-like, metallopeptidase domain: AJG17467.1, AJG17468.1, AJG17469.1, AJG18441.1, AJG21146.1, AJG21147.1
Mixed, incl. YceI-like domain, and Restriction endonuclease type II-like: AJG20468.1, AJG20469.1, AJG20470.1, AJG20471.1, AJG20472.1, AJG20473.1
Mostly uncharacterized, incl. Bestrophin-like, and HI0933-like protein: AJG17903.1, AJG18442.1, AJG18443.1, AJG18444.1, AJG18445.1, AJG18446.1, AJG18447.1, AJG18448.1, AJG18449.1, AJG19181.1, AJG19183.1, AJG24928.1
Mixed, incl. HI0933-like protein, and Gluconokinase activity: AJG17903.1, AJG18442.1, AJG18443.1, AJG18444.1, AJG19181.1, AJG19183.1, AJG24928.1
Mixed, incl. Bestrophin-like, and Methyltransferase domain: AJG18445.1, AJG18446.1, AJG18447.1, AJG18448.1, AJG18449.1
Mixed, incl. Fermentation, and Kynurenine metabolic process: AJG17459.1, AJG19393.1, AJG19394.1, AJG19395.1, AJG19452.1, AJG19469.1, AJG19547.1, AJG19548.1, AJG19579.1, AJG20492.1, AJG20499.1, kynB, kynU, kynA, AJG20659.1, AJG20660.1, AJG20794.1, AJG21620.1, AJG22146.1, AJG22338.1, AJG22487.1, AJG22488.1, AJG23361.1, AJG23362.1, AJG23524.1, AJG23722.1, AJG24034.1, AJG24111.1, AJG24261.1, AJG24262.1, AJG24263.1, AJG24264.1, AJG24428.1, AJG24429.1, AJG24489.1, AJG24491.1, AJG24492.1, AJG24493.1, AJG24494.1, AJG24496.1, AJG24511.1, AJG24512.1, AJG24513.1, AJG24514.1
Mixed, incl. Fermentation, and Kynurenine metabolic process: AJG19393.1, AJG19394.1, AJG19395.1, AJG19452.1, AJG19469.1, AJG19579.1, AJG20492.1, AJG20499.1, kynB, kynU, kynA, AJG20794.1, AJG22146.1, AJG22338.1, AJG22487.1, AJG22488.1, AJG23524.1, AJG23722.1, AJG24034.1, AJG24261.1, AJG24262.1, AJG24263.1, AJG24264.1, AJG24489.1, AJG24491.1, AJG24492.1, AJG24493.1, AJG24494.1, AJG24496.1, AJG24511.1, AJG24512.1, AJG24513.1, AJG24514.1
Mixed, incl. Fermentation, and Arylformamidase activity: AJG19393.1, AJG19394.1, AJG19395.1, AJG19452.1, AJG19469.1, AJG19579.1, AJG20492.1, AJG22146.1, AJG22338.1, AJG22487.1, AJG22488.1, AJG23524.1, AJG23722.1, AJG24034.1, AJG24261.1, AJG24262.1, AJG24263.1, AJG24264.1, AJG24489.1, AJG24491.1, AJG24492.1, AJG24493.1, AJG24494.1, AJG24496.1
Fermentation, and Arylformamidase activity: AJG19393.1, AJG19394.1, AJG19395.1, AJG19452.1, AJG19469.1, AJG19579.1, AJG20492.1, AJG22146.1, AJG22338.1, AJG22487.1, AJG22488.1, AJG23524.1, AJG23722.1, AJG24034.1, AJG24261.1, AJG24262.1, AJG24263.1, AJG24264.1
Fermentation, and Arylformamidase activity: AJG19452.1, AJG19469.1, AJG19579.1, AJG20492.1, AJG22146.1, AJG22338.1, AJG23524.1, AJG23722.1, AJG24034.1, AJG24261.1, AJG24262.1, AJG24263.1, AJG24264.1
Fermentation: AJG19579.1, AJG22146.1, AJG22338.1, AJG23722.1, AJG24034.1
Mixed, incl. Protein of unknown function DUF1275, and Fermentation: AJG24491.1, AJG24492.1, AJG24493.1, AJG24494.1, AJG24496.1
Tryptophan catabolism, and De novo NAD biosynthetic process: AJG20499.1, kynB, kynU, kynA, AJG20794.1
Mixed, incl. Short-chain dehydrogenase/reductase SDR, and Crp-type HTH domain: AJG17583.1, AJG17704.1, AJG18063.1, AJG18120.1, AJG18248.1, AJG18501.1, AJG18751.1, AJG19152.1, AJG19153.1, AJG19182.1, AJG19311.1, AJG19331.1, AJG19470.1, AJG19544.1, AJG19586.1, AJG19616.1, AJG19725.1, AJG19994.1, AJG20474.1, AJG20478.1, AJG20596.1, AJG20700.1, AJG20702.1, AJG20703.1, AJG20731.1, AJG20795.1, AJG20835.1, AJG20847.1, AJG21306.1, AJG21374.1, AJG21442.1, AJG21500.1, AJG21614.1, AJG21659.1, AJG21815.1, AJG21924.1, AJG22011.1, AJG22077.1, AJG22287.1, AJG22399.1, AJG22449.1, AJG22532.1, AJG22558.1, AJG22566.1, AJG22808.1, AJG22818.1, AJG22824.1, cpdA, AJG23455.1, AJG23456.1, AJG23599.1, AJG23856.1, AJG23875.1, AJG23933.1, AJG24152.1, AJG24245.1, AJG24779.1, AJG25040.1
Mixed, incl. YCII-related, and Sulfite exporter TauE/SafE: AJG17459.1, AJG19547.1, AJG19548.1, AJG20659.1, AJG20660.1, AJG21620.1, AJG23361.1, AJG23362.1, AJG24111.1, AJG24428.1, AJG24429.1
YCII-related, and Putative cyclase: AJG17459.1, AJG19547.1, AJG19548.1, AJG21620.1, AJG24111.1, AJG24428.1
Mixed, incl. ANK repeat, and Crp-type HTH domain: AJG18063.1, AJG18120.1, AJG18248.1, AJG18501.1, AJG19152.1, AJG19153.1, AJG19182.1, AJG19311.1, AJG19331.1, AJG19586.1, AJG19994.1, AJG20474.1, AJG20478.1, AJG20596.1, AJG20731.1, AJG20795.1, AJG20847.1, AJG21306.1, AJG21442.1, AJG21500.1, AJG22077.1, AJG22399.1, AJG22532.1, AJG22566.1, AJG22808.1, AJG22818.1, AJG22824.1, cpdA, AJG24245.1
Mixed, incl. DNA binding HTH domain, AraC-type, and Tetracyclin repressor-like, C-terminal domain superfamily: AJG17488.1, AJG17489.1, AJG19254.1, AJG19293.1, AJG19315.1, AJG19400.1, AJG19401.1, AJG19402.1, AJG19403.1, AJG19405.1, AJG19524.1, AJG19669.1, AJG20548.1, AJG20720.1, AJG20721.1, AJG20722.1, AJG20723.1, AJG21390.1, AJG21405.1, AJG21588.1, AJG21952.1, AJG22068.1, AJG22069.1, AJG22489.1, AJG22562.1, AJG22563.1, AJG22646.1, AJG22910.1, AJG22980.1, AJG23130.1, AJG23131.1, AJG23132.1, AJG23148.1, AJG23196.1, AJG23226.1, AJG23313.1, AJG23314.1, AJG23315.1, AJG23316.1, AJG23360.1, AJG23955.1, AJG24175.1, AJG24212.1, AJG24213.1, AJG24214.1, AJG24215.1, AJG24216.1, AJG24222.1, AJG24346.1, AJG24347.1, AJG24453.1, AJG24581.1, AJG24582.1, AJG24904.1, AJG24905.1, AJG24906.1, AJG24907.1, AJG24908.1
Mixed, incl. DNA binding HTH domain, AraC-type, and Tetracyclin repressor-like, C-terminal domain superfamily: AJG17488.1, AJG17489.1, AJG19254.1, AJG19293.1, AJG19315.1, AJG19400.1, AJG19401.1, AJG19402.1, AJG19403.1, AJG19405.1, AJG19524.1, AJG19669.1, AJG20548.1, AJG20720.1, AJG20721.1, AJG20722.1, AJG20723.1, AJG21390.1, AJG21405.1, AJG21588.1, AJG21952.1, AJG22068.1, AJG22069.1, AJG22489.1, AJG22646.1, AJG22910.1, AJG22980.1, AJG23148.1, AJG23196.1, AJG23226.1, AJG23313.1, AJG23314.1, AJG23315.1, AJG23316.1, AJG23360.1, AJG23955.1, AJG24175.1, AJG24212.1, AJG24213.1, AJG24214.1, AJG24215.1, AJG24216.1, AJG24222.1, AJG24453.1, AJG24581.1, AJG24582.1, AJG24904.1, AJG24905.1, AJG24906.1, AJG24907.1, AJG24908.1
Helix_turn_helix, arabinose operon control protein, and Tetracyclin repressor-like, C-terminal domain superfamily: AJG17488.1, AJG17489.1, AJG19254.1, AJG19293.1, AJG19315.1, AJG19524.1, AJG19669.1, AJG20548.1, AJG21390.1, AJG21405.1, AJG21588.1, AJG21952.1, AJG22068.1, AJG22069.1, AJG22489.1, AJG22646.1, AJG22910.1, AJG22980.1, AJG23148.1, AJG23196.1, AJG23226.1, AJG23313.1, AJG23314.1, AJG23315.1, AJG23316.1, AJG23360.1, AJG23955.1, AJG24175.1, AJG24212.1, AJG24213.1, AJG24214.1, AJG24215.1, AJG24216.1, AJG24222.1, AJG24453.1, AJG24581.1, AJG24582.1, AJG24904.1, AJG24905.1, AJG24906.1, AJG24907.1, AJG24908.1
Mixed, incl. ANK repeat, and EF-hand domain pair: AJG18063.1, AJG18501.1, AJG19311.1, AJG19331.1, AJG19586.1, AJG20474.1, AJG20478.1, AJG20596.1, AJG21306.1, AJG21442.1, AJG21500.1, AJG22077.1, AJG22808.1, AJG22818.1, AJG22824.1, AJG24245.1
Helix_turn_helix, arabinose operon control protein, and Tetracyclin repressor-like, C-terminal domain (WHG): AJG17488.1, AJG17489.1, AJG19254.1, AJG19293.1, AJG19315.1, AJG19524.1, AJG19669.1, AJG20548.1, AJG21390.1, AJG21405.1, AJG21588.1, AJG21952.1, AJG22068.1, AJG22069.1, AJG22489.1, AJG22646.1, AJG22910.1, AJG22980.1, AJG23148.1, AJG23196.1, AJG23226.1, AJG23360.1, AJG23955.1, AJG24175.1, AJG24212.1, AJG24213.1, AJG24214.1, AJG24215.1, AJG24216.1, AJG24222.1, AJG24453.1, AJG24581.1, AJG24582.1
Helix_turn_helix, arabinose operon control protein, and Tetracyclin repressor-like, C-terminal domain (WHG): AJG17488.1, AJG17489.1, AJG19254.1, AJG19293.1, AJG19315.1, AJG19524.1, AJG19669.1, AJG20548.1, AJG21390.1, AJG21405.1, AJG21588.1, AJG21952.1, AJG22068.1, AJG22069.1, AJG22489.1, AJG22646.1, AJG22910.1, AJG22980.1, AJG23148.1, AJG23196.1, AJG23226.1, AJG23360.1, AJG23955.1, AJG24175.1, AJG24222.1, AJG24453.1, AJG24581.1, AJG24582.1
Helix_turn_helix, arabinose operon control protein, and Tetracyclin repressor-like, C-terminal domain (WHG): AJG19293.1, AJG19315.1, AJG20548.1, AJG21390.1, AJG21405.1, AJG21588.1, AJG21952.1, AJG22068.1, AJG22069.1, AJG22489.1, AJG22646.1, AJG22910.1, AJG22980.1, AJG23226.1, AJG23955.1, AJG24175.1, AJG24222.1, AJG24453.1
HTH domain AraC-type, conserved site, and Transcription regulator HTH-like: AJG19315.1, AJG21405.1, AJG21588.1, AJG21952.1, AJG22489.1, AJG22646.1, AJG22910.1, AJG22980.1, AJG23226.1, AJG23955.1, AJG24453.1
DJ-1/PfpI family, and Transcription regulator HTH-like: AJG22646.1, AJG22910.1, AJG23226.1, AJG23955.1, AJG24453.1
EF-hand domain pair, and ANK repeat: AJG18501.1, AJG19311.1, AJG20474.1, AJG20478.1, AJG20596.1, AJG21306.1, AJG22077.1, AJG22818.1, AJG22824.1, AJG24245.1
AraC-type arabinose-binding/dimerisation domain, and Helix-turn-helix domain: AJG17488.1, AJG17489.1, AJG19254.1, AJG23360.1, AJG24581.1, AJG24582.1
EF-hand domain pair, and ANK repeat: AJG18501.1, AJG19311.1, AJG20596.1, AJG21306.1, AJG24245.1
Mixed, incl. Glycine transporter, and Transcription regulator HTH-like: AJG24212.1, AJG24213.1, AJG24214.1, AJG24215.1, AJG24216.1
Mixed, incl. Solute carrier family 13, and Armadillo-type fold: AJG24904.1, AJG24905.1, AJG24906.1, AJG24907.1, AJG24908.1
Mixed, incl. Bestrophin-like, and Alkylhydroperoxidase AhpD core: AJG19400.1, AJG19401.1, AJG19402.1, AJG19403.1, AJG19405.1
Mixed, incl. Demethylmenaquinone methyltransferase activity, and Tetracyclin repressor-like, C-terminal domain (WHG): AJG22562.1, AJG22563.1, AJG23130.1, AJG23131.1, AJG23132.1
Mixed, incl. Glyoxalase/Bleomycin resistance protein/Dihydroxybiphenyl dioxygenase, and YCII-related: AJG17875.1, AJG17876.1, AJG17877.1, AJG17879.1, AJG17881.1, AJG18223.1, AJG18224.1, AJG18238.1, AJG18239.1, AJG18240.1, AJG19337.1, AJG19948.1, AJG20475.1, AJG20476.1, AJG20733.1, AJG20734.1, AJG20735.1, AJG20736.1, AJG20757.1, AJG20758.1, AJG20759.1, AJG20764.1, AJG20945.1, AJG20947.1, AJG21586.1, AJG21921.1, AJG22819.1, AJG22820.1, AJG22821.1, AJG22822.1, AJG22823.1, AJG23666.1, AJG23775.1, AJG23776.1, AJG24233.1, AJG24234.1, AJG24317.1, AJG24318.1, AJG24352.1, AJG24548.1
Mixed, incl. YCII-related, and PhnB-like: AJG19948.1, AJG20475.1, AJG20476.1, AJG20757.1, AJG20758.1, AJG20759.1, AJG20764.1, AJG20945.1, AJG20947.1, AJG21921.1, AJG22819.1, AJG22820.1, AJG22821.1, AJG22822.1, AJG22823.1, AJG23775.1, AJG23776.1, AJG24233.1, AJG24234.1, AJG24317.1, AJG24318.1, AJG24352.1
Mixed, incl. YCII-related, and PhnB-like: AJG19948.1, AJG20757.1, AJG20758.1, AJG20759.1, AJG20764.1, AJG20945.1, AJG20947.1, AJG21921.1, AJG22819.1, AJG22820.1, AJG22821.1, AJG22822.1, AJG22823.1, AJG23775.1, AJG23776.1, AJG24318.1, AJG24352.1
Mixed, incl. YCII-related, and PhnB-like: AJG19948.1, AJG20757.1, AJG20758.1, AJG20759.1, AJG20764.1, AJG22819.1, AJG22820.1, AJG22821.1, AJG22822.1, AJG22823.1, AJG24318.1
YCII-related, and Activator of Hsp90 ATPase homolog 1-like protein: AJG22819.1, AJG22820.1, AJG22821.1, AJG22822.1, AJG22823.1
